Citrate cycle (TCA cycle) - Fusobacterium mortiferum
KEGG pathway fmo00020
Organism: Fusobacterium mortiferum (Prokaryotes > Bacteria > Fusobacteriota > Fusobacterium)
Derived from the reference map by orthology, which does not show that the pathway is active here.
Class: Metabolism > Carbohydrate metabolism

The citrate cycle (TCA cycle, Krebs cycle) is an important aerobic pathway for the final steps of the oxidation of carbohydrates and fatty acids. The cycle starts with acetyl-CoA, the activated form of acetate, derived from glycolysis and pyruvate oxidation for carbohydrates and from beta oxidation of fatty acids. The two-carbon acetyl group in acetyl-CoA is transferred to the four-carbon compound of oxaloacetate to form the six-carbon compound of citrate. In a series of reactions two carbons in citrate are oxidized to CO2 and the reaction pathway supplies NADH for use in the oxidative phosphorylation and other metabolic processes. The pathway also supplies important precursor metabolites including 2-oxoglutarate. At the end of the cycle the remaining four-carbon part is transformed back to oxaloacetate. According to the genome sequence data, many organisms seem to lack genes for the full cycle, but contain genes for specific segments.

Reactions
* Fumarate <=> (S)-Malate. (S)-Malate <=> Fumarate + H2O (R01082, EC 4.2.1.2). Catalysed by fumarate hydratase subunit alpha: C4N19_08290; fumarate hydratase subunit beta: C4N19_08295.
* Pyruvate <=> Acetyl-CoA. 2 Reduced ferredoxin + Acetyl-CoA + CO2 + 2 H+ <=> 2 Oxidized ferredoxin + Pyruvate + CoA (R01196, EC 1.2.7.1). Catalysed by pyruvate ferredoxin oxidoreductase alpha subunit: porA (C4N19_06790); pyruvate ferredoxin oxidoreductase beta subunit: C4N19_06795; pyruvate ferredoxin oxidoreductase delta subunit: C4N19_06785; pyruvate ferredoxin oxidoreductase gamma subunit: C4N19_06780; pyruvate-ferredoxin/flavodoxin oxidoreductase: nifJ (C4N19_11605).

Compounds on the reference map, across all species
Pyruvate; Acetyl-CoA; 2-Oxoglutarate; Oxaloacetate; Succinate; Thiamin diphosphate; Phosphoenolpyruvate; Succinyl-CoA; Fumarate; (S)-Malate; Citrate; Isocitrate; cis-Aconitate; 2-(alpha-Hydroxyethyl)thiamine diphosphate; Oxalosuccinate; 3-Carboxy-1-hydroxypropyl-ThPP; Enzyme N6-(lipoyl)lysine; Enzyme N6-(dihydrolipoyl)lysine; [Dihydrolipoyllysine-residue succinyltransferase] S-succinyldihydrolipoyllysine; [Dihydrolipoyllysine-residue acetyltransferase] S-acetyldihydrolipoyllysine

Modules complete in this genome
* Pyruvate oxidation, pyruvate => acetyl-CoA (M00307)

Related pathways
* Glycolysis / Gluconeogenesis; Ascorbate and aldarate metabolism; Fatty acid biosynthesis; Fatty acid degradation; Oxidative phosphorylation; Arginine biosynthesis; Alanine, aspartate and glutamate metabolism; Valine, leucine and isoleucine degradation; Tyrosine metabolism; D-Amino acid metabolism; Glyoxylate and dicarboxylate metabolism
